EMBL GEMs Weissella halotolerans DSM 20190: Reactions with no subsystem
Organism: Weissella halotolerans DSM 20190
15 reactions and 7 genes.

reaction | equation | compartment | EC | gene rule | PMID
Alcohol dehydrogenase (butanol) NADP depnedent | Nicotinamide adenine dinucleotide phosphate + Butanol → Butanal + H+ + Nicotinamide adenine dinucleotide phosphate - reduced | cytosol | 1.1.1, 1.1.1.-, 1.1.1.1 | - | -
4 carboxymuconolactone decarboxylase | 4-Carboxymuconolactone → CO2 + H+ + 5-Oxo-4,5-dihydrofuran-2-acetate | cytosol | 4.1.1.44 | - | -
Cystathionine b synthase | L-Homocysteine + L-Serine → H2O + L Cystathionine | cytosol | - | - | -
Cystathionine g lyase | H2O + L Cystathionine → 2-Oxobutanoate + L-Cysteine + Ammonium | cytosol | - | WP_022791860.1 | -
Biomass reaction | 0.000215957 10-Formyltetrahydrofolate + 0.497466 L-Alanine + 0.000215957 S-Adenosyl-L-methionine + 0.286451 L-Arginine + 0.233442 L-Asparagine + 0.233442 L-Aspartate + 52.4155 ATP + 0.00504062 Calcium + 0.00504062 Chloride + 0.000557809 Coenzyme A + 9.68419e-05 Co2+ + 0.129292 CTP + 0.000686609 Cu2+ + 0.0886878 L-Cysteine + 0.0253397 DATP + 0.0261638 DCTP + 0.0261638 DGTP + 0.0253397 DTTP + 0.000215957 Flavin adenine dinucleotide oxidized + 0.00650293 Fe2+ + 0.00756142 Fe3+ + 0.254849 L-Glutamine + 0.254849 L-Glutamate + 0.59329 Glycine + 0.208303 GTP + 47.0666 H2O + 0.0917461 L-Histidine + 0.281354 L-Isoleucine + 0.189029 Potassium + 0.436303 L-Leucine + 0.332324 L-Lysine + 0.148832 L-Methionine + 0.00840103 Magnesium + 0.000215957 5,10-Methylenetetrahydrofolate + 0.000669178 Mn2+ + 9.68419e-05 Menaquinol 8 + 0.00177318 Nicotinamide adenine dinucleotide + 0.000432883 Nicotinamide adenine dinucleotide phosphate + 0.179414 L-Phenylalanine + 0.214074 L-Proline + 0.000215957 Pyridoxal 5'-phosphate + 0.000215957 Riboflavin + 0.208977 L-Serine + 0.004201 Sulfate + 0.000215957 5,6,7,8-Tetrahydrofolate + 0.000215957 Thiamine diphosphate + 0.245675 L-Threonine + 0.0550478 L-Tryptophan + 0.133541 L-Tyrosine + 0.0968419 Undecaprenyl-diphospho-N-acetylmuramoyl-(N-acetylglucosamine)-L-ala-D-glu-meso-2,6-diaminopimeloyl-D-ala-D-ala + 0.139553 UTP + 0.409798 L-Valine + 0.000330231 Zinc → 52.2462 ADP + 52.2462 H+ + 52.242 Phosphate + 0.749462 Diphosphate | cytosol | - | - | -
LL-diaminopimelate aminotransferase | LL-2,6-Diaminoheptanedioate + 2-Oxoglutarate → L-Glutamate + H+ + H2O + 2,3,4,5-Tetrahydrodipicolinate | cytosol | 2.6.1.83 | - | -
3 hydroxyacyl CoA dehydrogenase  acetoacetyl CoA | Acetoacetyl-CoA + H+ + Nicotinamide adenine dinucleotide - reduced ⇌ Nicotinamide adenine dinucleotide + S 3 Hydroxybutyryl CoA | cytosol | - | WP_027694472.1 | -
3 hydroxyacyl CoA dehydratase  3 hydroxybutanoyl CoA | S 3 Hydroxybutyryl CoA ⇌ Crotonoyl-CoA + H2O | cytosol | - | - | -
Hydroxymethylglutaryl CoA synthase (ir) | Acetoacetyl-CoA + Acetyl-CoA + H2O → Coenzyme A + H+ + Hydroxymethylglutaryl CoA | cytosol | 2.3.3.10 | WP_027694557.1 | -
Hydroxymethylglutaryl CoA reductase (ir) | 2 H+ + 2 Nicotinamide adenine dinucleotide phosphate - reduced + Hydroxymethylglutaryl CoA → Coenzyme A + 2 Nicotinamide adenine dinucleotide phosphate + R Mevalonate | cytosol | 1.1.1.34 | WP_022791694.1 | -
IMP cyclohydrolase | 5-Formamido-1-(5-phospho-D-ribosyl)imidazole-4-carboxamide → H2O + IMP | cytosol | 3.5.4.10 | WP_022791266.1 | -
KDOCT | CTP + 3-Deoxy-D-manno-2-octulosonate → CMP-3-deoxy-D-manno-octulosonate + Diphosphate | cytosol | 2.7.7.38 | - | -
Nicotinate phosphoribosyltransferase | Nicotinate D-ribonucleotide + Diphosphate ⇌ H+ + Nicotinate + 5-Phospho-alpha-D-ribose 1-diphosphate | cytosol | - | WP_022791504.1 | -
Phosphoglycerate mutase | 3-Phospho-D-glycerate ⇌ D-Glycerate 2-phosphate | cytosol | 5.4.2.12 | WP_022791607.1 | -
Sulfite reductase (ferredoxin dependent) | 8 H+ + Sulfite + 3 Ferredoxin (reduced form 4:2) → 3 H2O + Hydrogen sulfide + 3 Ferredoxin (oxidized form 4:2) | cytosol | - | - | -